Organism: Marisediminicola antarctica. Proteins placed by automatic annotation (unreviewed entries).

Sub-pathway: IMP from hypoxanthine
Step 1 of 1: hypoxanthine phosphoribosyltransferase (EC 2.4.2.8). Genes: BHD05_03775 (A0A7L5AER9)
  IMP + diphosphate = hypoxanthine + 5-phospho-alpha-D-ribose 1-diphosphate [RHEA:17973]
  GMP + diphosphate = guanine + 5-phospho-alpha-D-ribose 1-diphosphate [RHEA:25424]

Pathway: IMP biosynthesis via salvage pathway (purine metabolism) in Marisediminicola antarctica.
